AGORA2 Blautia luti ERR2221098: Transport, extracellular (part 2 of 2)
Organism: Blautia luti ERR2221098
123 reactions and 116 genes.

54. Glycyl-L-proline transport via ABC system (GLYPROabc)
   ATP [cytosol] + Glycylproline [extracellular space] + H2O [cytosol] → ADP [cytosol] + Glycylproline [cytosol] + H+ [cytosol] + phosphate [cytosol]
   Genes: (ERR2221098.contigs.RAST.CDS.875 or ERR2221098.contigs.RAST.CDS.1660 or ERR2221098.contigs.RAST.CDS.1372 or ERR2221098.contigs.RAST.CDS.707) or ERR2221098.contigs.RAST.CDS.877 or (ERR2221098.contigs.RAST.CDS.1371 or ERR2221098.contigs.RAST.CDS.874) or (ERR2221098.contigs.RAST.CDS.873 or ERR2221098.contigs.RAST.CDS.1324 or ERR2221098.contigs.RAST.CDS.709)

55. Glycyl-L-tyrosine transport via ABC system (GLYTYRabc)
   ATP [cytosol] + Glycyl-L-tyrosine [extracellular space] + H2O [cytosol] → ADP [cytosol] + Glycyl-L-tyrosine [cytosol] + H+ [cytosol] + phosphate [cytosol]
   Genes: (ERR2221098.contigs.RAST.CDS.707 or ERR2221098.contigs.RAST.CDS.1372 or ERR2221098.contigs.RAST.CDS.1660 or ERR2221098.contigs.RAST.CDS.875) or ERR2221098.contigs.RAST.CDS.877 or (ERR2221098.contigs.RAST.CDS.1371 or ERR2221098.contigs.RAST.CDS.874) or (ERR2221098.contigs.RAST.CDS.709 or ERR2221098.contigs.RAST.CDS.873 or ERR2221098.contigs.RAST.CDS.1324)

56. H2O Transport via Diffusion (H2Ot)
   H2O [extracellular space] ⇌ H2O [cytosol]

57. hydrogen transport (H2td)
   Hydrogen [cytosol] ⇌ Hydrogen [extracellular space]

58. Heme transport via ABC system (HEMEti), EC 3.6.3.41
   ATP [cytosol] + H2O [cytosol] + Protoheme [extracellular space] → ADP [cytosol] + H+ [cytosol] + Protoheme [cytosol] + phosphate [cytosol]

59. Mercury (Hg+2) ABC transporter (HG2abc)
   ATP [cytosol] + H2O [cytosol] + Hg2+ [cytosol] → ADP [cytosol] + H+ [cytosol] + Hg2+ [extracellular space] + phosphate [cytosol]
   Genes: ERR2221098.contigs.RAST.CDS.1539 or ERR2221098.contigs.RAST.CDS.3818 or ERR2221098.contigs.RAST.CDS.1536 or ERR2221098.contigs.RAST.CDS.604 or ERR2221098.contigs.RAST.CDS.1332

60. L-histidine transport via ABC system (HISabc), EC 3.6.3.21
   ATP [cytosol] + H2O [cytosol] + L-histidine [extracellular space] → ADP [cytosol] + H+ [cytosol] + L-histidine [cytosol] + phosphate [cytosol]
   Genes: ERR2221098.contigs.RAST.CDS.441

61. Hypoxanthine Transport (HYXNt)
   Hypoxanthine [extracellular space] ⇌ Hypoxanthine [cytosol]
   Genes: ERR2221098.contigs.RAST.CDS.3564

62. L-isoleucine transport via ABC system (ILEabc)
   ATP [cytosol] + H2O [cytosol] + L-isoleucine [extracellular space] → ADP [cytosol] + H+ [cytosol] + L-isoleucine [cytosol] + phosphate [cytosol]
   Genes: ERR2221098.contigs.RAST.CDS.3199 or ERR2221098.contigs.RAST.CDS.3195 or ERR2221098.contigs.RAST.CDS.3197 or ERR2221098.contigs.RAST.CDS.3198 or ERR2221098.contigs.RAST.CDS.3196

63. lactose transport via ABC system (import) (LCTSabc)
   ATP [cytosol] + H2O [cytosol] + Lactose [extracellular space] → ADP [cytosol] + H+ [cytosol] + Lactose [cytosol] + phosphate [cytosol]

64. L-leucine transport via ABC system (LEUabc)
   ATP [cytosol] + H2O [cytosol] + L-leucine [extracellular space] → ADP [cytosol] + H+ [cytosol] + L-leucine [cytosol] + phosphate [cytosol]
   Genes: ERR2221098.contigs.RAST.CDS.3199 or ERR2221098.contigs.RAST.CDS.3195 or ERR2221098.contigs.RAST.CDS.3197 or ERR2221098.contigs.RAST.CDS.3198 or ERR2221098.contigs.RAST.CDS.3196

65. L-Lactate Reversible Transport via Proton Symport (L_LACt2r)
   H+ [extracellular space] + L-lactate [extracellular space] ⇌ H+ [cytosol] + L-lactate [cytosol]

66. maltose transport via ABC system (MALTabc), EC 3.6.3.19
   ATP [cytosol] + H2O [cytosol] + Maltose [extracellular space] → ADP [cytosol] + H+ [cytosol] + Maltose [cytosol] + phosphate [cytosol]
   Genes: ((ERR2221098.contigs.RAST.CDS.2372 or ERR2221098.contigs.RAST.CDS.1903 or ERR2221098.contigs.RAST.CDS.1389 or ERR2221098.contigs.RAST.CDS.3735 or ERR2221098.contigs.RAST.CDS.2375) and (ERR2221098.contigs.RAST.CDS.2412 or ERR2221098.contigs.RAST.CDS.1902 or ERR2221098.contigs.RAST.CDS.3736 or ERR2221098.contigs.RAST.CDS.1390) and (ERR2221098.contigs.RAST.CDS.1391 or ERR2221098.contigs.RAST.CDS.2374 or ERR2221098.contigs.RAST.CDS.1901 or ERR2221098.contigs.RAST.CDS.3737)) or (ERR2221098.contigs.RAST.CDS.2347 or ERR2221098.contigs.RAST.CDS.3169)

67. maltose transport via PEP:Pyr PTS (MALTpts)
   Maltose [extracellular space] + Phosphoenolpyruvate [cytosol] → Maltose 6-phosphate [cytosol] + Pyruvate [cytosol]
   Genes: ERR2221098.contigs.RAST.CDS.472 and (ERR2221098.contigs.RAST.CDS.741 or ERR2221098.contigs.RAST.CDS.3611 or ERR2221098.contigs.RAST.CDS.2309) and ERR2221098.contigs.RAST.CDS.472 and ERR2221098.contigs.RAST.CDS.3610

68. mannose transport via ABC transporter (MANabc)
   ATP [cytosol] + H2O [cytosol] + D-Mannose [extracellular space] → ADP [cytosol] + H+ [cytosol] + D-Mannose [cytosol] + phosphate [cytosol]

69. D-mannose transport via PEP:Pyr PTS (MANpts)
   D-Mannose [extracellular space] + Phosphoenolpyruvate [cytosol] → D-Mannose 6-phosphate [cytosol] + Pyruvate [cytosol]
   Genes: unknown gene and ERR2221098.contigs.RAST.CDS.3610 and unknown genes and (ERR2221098.contigs.RAST.CDS.2309 or ERR2221098.contigs.RAST.CDS.3611 or ERR2221098.contigs.RAST.CDS.741)

70. L-methionyl-L-alanine transport via ABC system (METALAabc)
   ATP [cytosol] + H2O [cytosol] + L-methionyl-L-alanine [extracellular space] → ADP [cytosol] + H+ [cytosol] + L-methionyl-L-alanine [cytosol] + phosphate [cytosol]
   Genes: (ERR2221098.contigs.RAST.CDS.1372 or ERR2221098.contigs.RAST.CDS.1660 or ERR2221098.contigs.RAST.CDS.875 or ERR2221098.contigs.RAST.CDS.707) or ERR2221098.contigs.RAST.CDS.877 or (ERR2221098.contigs.RAST.CDS.874 or ERR2221098.contigs.RAST.CDS.1371) or (ERR2221098.contigs.RAST.CDS.1324 or ERR2221098.contigs.RAST.CDS.873 or ERR2221098.contigs.RAST.CDS.709)

71. D-methionine transport via ABC system (METDabc)
   ATP [cytosol] + H2O [cytosol] + D-Methionine [extracellular space] → ADP [cytosol] + H+ [cytosol] + D-Methionine [cytosol] + phosphate [cytosol]
   Genes: ERR2221098.contigs.RAST.CDS.2944 and ERR2221098.contigs.RAST.CDS.2945 and unknown gene

72. L-methionine S-oxide transport via ABC system (METSOX1abc)
   ATP [cytosol] + H2O [cytosol] + L-Methionine Sulfoxide [extracellular space] → ADP [cytosol] + H+ [cytosol] + L-Methionine Sulfoxide [cytosol] + phosphate [cytosol]
   Genes: ERR2221098.contigs.RAST.CDS.2945 and ERR2221098.contigs.RAST.CDS.2944 and unknown gene

73. L-methionine R-oxide transport via ABC system (METSOX2abc)
   ATP [cytosol] + H2O [cytosol] + L-methionine-R-sulfoxide [extracellular space] → ADP [cytosol] + H+ [cytosol] + L-methionine-R-sulfoxide [cytosol] + phosphate [cytosol]
   Genes: ERR2221098.contigs.RAST.CDS.2944 and ERR2221098.contigs.RAST.CDS.2945 and unknown gene

74. L-methionine transport via ABC system (METabc)
   ATP [cytosol] + H2O [cytosol] + L-methionine [extracellular space] → ADP [cytosol] + H+ [cytosol] + L-methionine [cytosol] + phosphate [cytosol]
   Genes: ERR2221098.contigs.RAST.CDS.2944 and ERR2221098.contigs.RAST.CDS.2945 and unknown gene

75. Menaquinone secretion (menaquinone 7) (MK7te)
   Menaquinone 7 [extracellular space] → Menaquinone 7 [cytosol]

76. mannitol transport via PEP:Pyr PTS (MNLpts)
   D-Mannitol [extracellular space] + Phosphoenolpyruvate [cytosol] → D-Mannitol 1-phosphate [cytosol] + Pyruvate [cytosol]
   Genes: ERR2221098.contigs.RAST.CDS.3610 and unknown genes and (ERR2221098.contigs.RAST.CDS.3611 or ERR2221098.contigs.RAST.CDS.2309 or ERR2221098.contigs.RAST.CDS.741) and unknown gene

77. manganese transport in via proton symport (MNt2)
   H+ [extracellular space] + Mn2+ [extracellular space] → H+ [cytosol] + Mn2+ [cytosol]

78. molybdate transport via ABC system (MOBDabc), EC 3.6.3.29
   ATP [cytosol] + H2O [cytosol] + Molybdate [extracellular space] → ADP [cytosol] + H+ [cytosol] + Molybdate [cytosol] + phosphate [cytosol]
   Genes: ERR2221098.contigs.RAST.CDS.2341

79. Sodium Proton Antiporter (H:Na Is 1:1) (NAt3_1)
   H+ [extracellular space] + Sodium [cytosol] ⇌ H+ [cytosol] + Sodium [extracellular space]
   Genes: ERR2221098.contigs.RAST.CDS.766 or (unknown gene and ERR2221098.contigs.RAST.CDS.766)

80. Transport of Ammonium ion (NH4tb), EC 3.2.1.18
   Ammonium [extracellular space] ⇌ Ammonium [cytosol]

81. nitrite transport in via proton symport, reversible (NO2t2r)
   H+ [extracellular space] + Nitrite [extracellular space] ⇌ H+ [cytosol] + Nitrite [cytosol]
   Genes: ERR2221098.contigs.RAST.CDS.806

82. nitrate transport via ABC system (NO3abc)
   ATP [cytosol] + H2O [cytosol] + Nitrate [extracellular space] → ADP [cytosol] + H+ [cytosol] + Nitrate [cytosol] + phosphate [cytosol]
   Genes: ERR2221098.contigs.RAST.CDS.4065

83. O2 transport in via diffusion (O2t5i)
   O2 [extracellular space] → O2 [cytosol]

84. Octadecanoate transport via proton symport (OCDCAt2)
   H+ [extracellular space] + octadecanoate (n-C18:0) [extracellular space] → H+ [cytosol] + octadecanoate (n-C18:0) [cytosol]

85. Lead (Pb+2) ABC transporter (PBt)
   ATP [cytosol] + H2O [cytosol] + Lead [cytosol] → ADP [cytosol] + H+ [cytosol] + Lead [extracellular space] + phosphate [cytosol]
   Genes: ERR2221098.contigs.RAST.CDS.3818 or ERR2221098.contigs.RAST.CDS.1539 or ERR2221098.contigs.RAST.CDS.1536 or ERR2221098.contigs.RAST.CDS.1332 or ERR2221098.contigs.RAST.CDS.604

86. L-phenylalanine reversible transport via proton symport (PHEt2r)
   H+ [extracellular space] + L-phenylalanine [extracellular space] ⇌ H+ [cytosol] + L-phenylalanine [cytosol]

87. phosphate transport via ABC system (PIabc), EC 3.6.3.27
   ATP [cytosol] + H2O [cytosol] + phosphate [extracellular space] → ADP [cytosol] + H+ [cytosol] + 2 phosphate [cytosol]
   Genes: ERR2221098.contigs.RAST.CDS.3728 and ERR2221098.contigs.RAST.CDS.3730 and ERR2221098.contigs.RAST.CDS.3727 and ERR2221098.contigs.RAST.CDS.3729

88. PIt7ir
   3 Sodium [extracellular space] + phosphate [extracellular space] → 3 Sodium [cytosol] + phosphate [cytosol]
   Genes: ERR2221098.contigs.RAST.CDS.3778 or ERR2221098.contigs.RAST.CDS.1704

89. proline transporter (PROt4r)
   Sodium [extracellular space] + L-proline [extracellular space] ⇌ Sodium [cytosol] + L-proline [cytosol]
   Genes: ERR2221098.contigs.RAST.CDS.692

90. Putrescine-ABC transport (PTRCabc), EC 3.6.3.31
   ATP [cytosol] + H2O [cytosol] + Putrescine [extracellular space] → ADP [cytosol] + H+ [cytosol] + phosphate [cytosol] + Putrescine [cytosol]
   Genes: ERR2221098.contigs.RAST.CDS.736 and unknown genes and (ERR2221098.contigs.RAST.CDS.738 or ERR2221098.contigs.RAST.CDS.735) and (ERR2221098.contigs.RAST.CDS.739 or ERR2221098.contigs.RAST.CDS.740) and (ERR2221098.contigs.RAST.CDS.737 or ERR2221098.contigs.RAST.CDS.734)

91. raffinose transport via ABC system (import) (RAFFabc)
   ATP [cytosol] + H2O [cytosol] + Raffinose [extracellular space] → ADP [cytosol] + H+ [cytosol] + phosphate [cytosol] + Raffinose [cytosol]

92. riboflavin transport in via proton symport reversible (RIBFLVt2r)
   H+ [extracellular space] + Riboflavin [extracellular space] ⇌ H+ [cytosol] + Riboflavin [cytosol]
   Genes: ERR2221098.contigs.RAST.CDS.1405

93. salicin transport via PEP:Pyr PTS (SALCpts)
   Phosphoenolpyruvate [cytosol] + Salicin [extracellular space] → Pyruvate [cytosol] + Salicin 6-phosphate [cytosol]
   Genes: unknown genes and ERR2221098.contigs.RAST.CDS.3610 and unknown gene and (ERR2221098.contigs.RAST.CDS.741 or ERR2221098.contigs.RAST.CDS.2309 or ERR2221098.contigs.RAST.CDS.3611)

94. D sorbitol transport via PEPPyr PTS (SBTpts)
   Phosphoenolpyruvate [cytosol] + D-glucitol [extracellular space] → Pyruvate [cytosol] + D-Sorbitol 6-phosphate [cytosol]
   Genes: ERR2221098.contigs.RAST.CDS.3610 and unknown genes and (ERR2221098.contigs.RAST.CDS.741 or ERR2221098.contigs.RAST.CDS.2309 or ERR2221098.contigs.RAST.CDS.3611)

95. L-serine reversible transport via proton symport (SERt2r)
   H+ [extracellular space] + L-serine [extracellular space] ⇌ H+ [cytosol] + L-serine [cytosol]

96. Siroheme transport via ABC system (SHEMEabc)
   ATP [cytosol] + H2O [cytosol] + Siroheme [extracellular space] → ADP [cytosol] + H+ [cytosol] + phosphate [cytosol] + Siroheme [cytosol]

97. sulfate transport in via proton symport (SO4t2)
   H+ [extracellular space] + sulfate [extracellular space] ⇌ H+ [cytosol] + sulfate [cytosol]
   Genes: ERR2221098.contigs.RAST.CDS.2912

98. spermidine transport via ABC system (SPMDabc), EC 3.6.3.31
   ATP [cytosol] + H2O [cytosol] + Spermidine [extracellular space] → ADP [cytosol] + H+ [cytosol] + phosphate [cytosol] + Spermidine [cytosol]
   Genes: (ERR2221098.contigs.RAST.CDS.734 or ERR2221098.contigs.RAST.CDS.737) and (ERR2221098.contigs.RAST.CDS.740 or ERR2221098.contigs.RAST.CDS.739) and unknown genes and ERR2221098.contigs.RAST.CDS.736 and unknown gene and (ERR2221098.contigs.RAST.CDS.738 or ERR2221098.contigs.RAST.CDS.735)

99. stachyose transport via ABC system (import) (STYSabc)
   ATP [cytosol] + H2O [cytosol] + Stachyose [extracellular space] → ADP [cytosol] + H+ [cytosol] + phosphate [cytosol] + Stachyose [cytosol]

100. succinate transport via proton symport (SUCCt2r)
   H+ [extracellular space] + Succinate [extracellular space] ⇌ H+ [cytosol] + Succinate [cytosol]

101. sucrose transport via PEP:Pyr PTS (SUCpts), EC 2.7.1.69
   Phosphoenolpyruvate [cytosol] + Sucrose [extracellular space] → Pyruvate [cytosol] + Sucrose 6-phosphate [cytosol]
   Genes: ERR2221098.contigs.RAST.CDS.3610 and ERR2221098.contigs.RAST.CDS.3995 and ERR2221098.contigs.RAST.CDS.3995 and (ERR2221098.contigs.RAST.CDS.741 or ERR2221098.contigs.RAST.CDS.3611 or ERR2221098.contigs.RAST.CDS.2309)

102. sulfate transport via ABC system (SULabc), EC 3.6.3.25
   ATP [cytosol] + H2O [cytosol] + sulfate [extracellular space] → ADP [cytosol] + H+ [cytosol] + phosphate [cytosol] + sulfate [cytosol]
   Genes: ERR2221098.contigs.RAST.CDS.936 and (ERR2221098.contigs.RAST.CDS.1397 or ERR2221098.contigs.RAST.CDS.934) and ERR2221098.contigs.RAST.CDS.937 and ERR2221098.contigs.RAST.CDS.935

103. taurine transport via ABC system (TAURabc), EC 3.6.3.36
   ATP [cytosol] + H2O [cytosol] + Taurine [extracellular space] → ADP [cytosol] + H+ [cytosol] + phosphate [cytosol] + Taurine [cytosol]
   Genes: ERR2221098.contigs.RAST.CDS.4065

104. trehalose transport via PEP:Pyr PTS (TREpts), EC 2.7.1.69
   Phosphoenolpyruvate [cytosol] + Trehalose [extracellular space] → Pyruvate [cytosol] + alpha,alpha-Trehalose 6-phosphate [cytosol]
   Genes: ERR2221098.contigs.RAST.CDS.3610 and unknown genes and (ERR2221098.contigs.RAST.CDS.741 or ERR2221098.contigs.RAST.CDS.3611 or ERR2221098.contigs.RAST.CDS.2309)

105. thiosulfate transport via ABC system (TSULabc), EC 3.6.3.25
   ATP [cytosol] + H2O [cytosol] + thiosulfate(2-) [extracellular space] → ADP [cytosol] + H+ [cytosol] + phosphate [cytosol] + thiosulfate(2-) [cytosol]
   Genes: ERR2221098.contigs.RAST.CDS.937 or (ERR2221098.contigs.RAST.CDS.1397 or ERR2221098.contigs.RAST.CDS.934)

106. Tetradecanoate transport via proton symport (TTDCAt2)
   H+ [extracellular space] + tetradecanoate (n-C14:0) [extracellular space] → H+ [cytosol] + tetradecanoate (n-C14:0) [cytosol]

107. L-tyrosine reversible transport via proton symport (TYRt2r)
   H+ [extracellular space] + L-tyrosine [extracellular space] ⇌ H+ [cytosol] + L-tyrosine [cytosol]

108. Urea Transport via Facilitate Diffusion (UREAt)
   Urea [extracellular space] ⇌ Urea [cytosol]
   Genes: ERR2221098.contigs.RAST.CDS.3715

109. L-valine transport via ABC system (VALabc)
   ATP [cytosol] + H2O [cytosol] + L-valine [extracellular space] → ADP [cytosol] + H+ [cytosol] + phosphate [cytosol] + L-valine [cytosol]
   Genes: ERR2221098.contigs.RAST.CDS.3199 or ERR2221098.contigs.RAST.CDS.3195 or ERR2221098.contigs.RAST.CDS.3197 or ERR2221098.contigs.RAST.CDS.3198 or ERR2221098.contigs.RAST.CDS.3196

110. xanthine transport in via proton symport (XANt2)
   H+ [extracellular space] + Xanthine [extracellular space] → H+ [cytosol] + Xanthine [cytosol]
   Genes: ERR2221098.contigs.RAST.CDS.307

111. D-xylose transport via ABC system (XYLabc)
   ATP [cytosol] + H2O [cytosol] + aldehydo-D-xylose [extracellular space] → ADP [cytosol] + H+ [cytosol] + phosphate [cytosol] + aldehydo-D-xylose [cytosol]
   Genes: unknown gene and ERR2221098.contigs.RAST.CDS.3209 and unknown gene

112. D-Xylose Reversible Transport (XYLt)
   aldehydo-D-xylose [extracellular space] ⇌ aldehydo-D-xylose [cytosol]
   Genes: ERR2221098.contigs.RAST.CDS.1720

113. zinc transport via ABC system (ZNabc), EC 3.6.3.5
   ATP [cytosol] + H2O [cytosol] + Zinc [extracellular space] → ADP [cytosol] + H+ [cytosol] + phosphate [cytosol] + Zinc [cytosol]
   Genes: ERR2221098.contigs.RAST.CDS.2879 and unknown gene and ERR2221098.contigs.RAST.CDS.4067

114. Major Facilitator (Mfs) Tcdb:2.A.18.6.3 (r1144)
   L-glutamate [extracellular space] + Sodium [extracellular space] → L-glutamate [cytosol] + Sodium [cytosol]
   Genes: ERR2221098.contigs.RAST.CDS.3481 or ERR2221098.contigs.RAST.CDS.1749

115. Major Facilitator(MFS) TCDB:2.A.1.14.6 (r2137)
   Chloride [extracellular space] ⇌ Chloride [cytosol]
   Genes: ERR2221098.contigs.RAST.CDS.115 or ERR2221098.contigs.RAST.CDS.1810

116. Copper transport via ABC system (Cuabc), EC 3.6.3.4
   ATP [cytosol] + Cu2+ [extracellular space] + H2O [cytosol] → ADP [cytosol] + Cu2+ [cytosol] + H+ [cytosol] + phosphate [cytosol]
   Genes: ERR2221098.contigs.RAST.CDS.1536 or ERR2221098.contigs.RAST.CDS.1332 or ERR2221098.contigs.RAST.CDS.604 or ERR2221098.contigs.RAST.CDS.1539 or ERR2221098.contigs.RAST.CDS.3818

117. Copper export via ATPase (Cut1), EC 3.6.3, 3.6.3.4
   ATP [cytosol] + Cu2+ [cytosol] + H2O [cytosol] → ADP [cytosol] + Cu2+ [extracellular space] + H+ [cytosol] + phosphate [cytosol]
   Genes: ERR2221098.contigs.RAST.CDS.1539 or ERR2221098.contigs.RAST.CDS.3818 or ERR2221098.contigs.RAST.CDS.604 or ERR2221098.contigs.RAST.CDS.1332 or ERR2221098.contigs.RAST.CDS.1536

118. potassium transport via uniport reversible (facilitated diffusion) (Kt1r)
   potassium [extracellular space] ⇌ potassium [cytosol]

119. potassium proton antiporter irreversible (Kt3)
   H+ [extracellular space] + potassium [cytosol] → H+ [cytosol] + potassium [extracellular space]
   Genes: ERR2221098.contigs.RAST.CDS.1776 or ERR2221098.contigs.RAST.CDS.1058 or (ERR2221098.contigs.RAST.CDS.1606 or ERR2221098.contigs.RAST.CDS.1777 or ERR2221098.contigs.RAST.CDS.1059)

120. magnesium transport via ABC system (MG2abc), EC 3.6.3.2
   ATP [cytosol] + H2O [cytosol] + magnesium [extracellular space] → ADP [cytosol] + H+ [cytosol] + magnesium [cytosol] + phosphate [cytosol]

121. magnesium transport in/out via permease (no H+) (MGt5)
   magnesium [cytosol] ⇌ magnesium [extracellular space]
   Genes: ERR2221098.contigs.RAST.CDS.1791

122. D-ribose transport out via ABC system (RIBABCte)
   ATP [cytosol] + H2O [cytosol] + D-ribose [cytosol] → ADP [cytosol] + H+ [cytosol] + phosphate [cytosol] + D-ribose [extracellular space]
   Genes: unknown genes and (ERR2221098.contigs.RAST.CDS.2187 or ERR2221098.contigs.RAST.CDS.183 or ERR2221098.contigs.RAST.CDS.181 or ERR2221098.contigs.RAST.CDS.3748) and unknown gene

123. D-ribose transport via ABC system (RIBabc), EC 3.6.3.17
   ATP [cytosol] + H2O [cytosol] + D-ribose [extracellular space] → ADP [cytosol] + H+ [cytosol] + phosphate [cytosol] + D-ribose [cytosol]
   Genes: unknown gene and (ERR2221098.contigs.RAST.CDS.3748 or ERR2221098.contigs.RAST.CDS.181 or ERR2221098.contigs.RAST.CDS.2187 or ERR2221098.contigs.RAST.CDS.183) and unknown genes